A KEGG organism pathway
Organism: Neisseria subflava (Prokaryotes > Bacteria > Betaproteobacteria > Neisseria)
Derived from the reference map by orthology, which does not show that the pathway is active here.

Reactions:
* D-Glucose 1-phosphate => UDP-glucose. UTP + D-Glucose 1-phosphate <=> Diphosphate + UDP-glucose (R00289, EC 2.7.7.9). Catalysed by UTP--glucose-1-phosphate uridylyltransferase: galU (FAH66_05655).
* D-Ribulose 5-phosphate <=> D-Xylulose 5-phosphate (R01529, EC 5.1.3.1). Catalysed by ribulose-phosphate 3-epimerase: FAH66_05080.

Name of this pathway: Pentose and glucuronate interconversions - Neisseria subflava
KEGG pathway nsf00040
Class: Metabolism > Carbohydrate metabolism
